LOC107405052 targets
Ziziphus jujuba, PlantRegMap

Product: ethylene-responsive transcription factor ERF027
Method: promoter scan with the factor's binding motif, no further support

Genes with the motif in their promoter (492):
LOC107403280, LOC107403288, LOC107403419, LOC107403896, LOC107403981, LOC107404299, LOC107404644, LOC107404664, LOC107404758, LOC107404894, LOC107404912, LOC107404981, LOC107405007, LOC107405142, LOC107405156, LOC107405316, LOC107405380, LOC107405464, LOC107405637, LOC107405639, LOC107405717, LOC107405736, LOC107405760, LOC107405791, LOC107405792,
LOC107405838, LOC107405861, LOC107405908, LOC107405916, LOC107406133, LOC107406165, LOC107406177, LOC107406203, LOC107406235, LOC107406291, LOC107406301, LOC107406332, LOC107406394, LOC107406477, LOC107406588, LOC107406602, LOC107406696, LOC107406721, LOC107406762, LOC107406784, LOC107406793, LOC107406814, LOC107406910, LOC107406923, LOC107406984,
LOC107407164, LOC107407246, LOC107407257, LOC107407425, LOC107407441, LOC107407457, LOC107407475, LOC107407496, LOC107407533, LOC107407545, LOC107407547, LOC107407560, LOC107407561, LOC107407760, LOC107407818, LOC107407833, LOC107407856, LOC107407858, LOC107407902, LOC107407906, LOC107407907, LOC107407990, LOC107408022, LOC107408037, LOC107408038,
LOC107408039, LOC107408040, LOC107408045, LOC107408061, LOC107408079, LOC107408081, LOC107408085, LOC107408086, LOC107408102, LOC107408111, LOC107408113, LOC107408126, LOC107408141, LOC107408164, LOC107408206, LOC107408210, LOC107408236, LOC107408263, LOC107408264, LOC107408267, LOC107408269, LOC107408271, LOC107408277, LOC107408296, LOC107408318,
LOC107408353, LOC107408364, LOC107408369, LOC107408389, LOC107408395, LOC107408415, LOC107408420, LOC107408422, LOC107408438, LOC107408443, LOC107408444, LOC107408470, LOC107408495, LOC107408499, LOC107408548, LOC107408553, LOC107408569, LOC107408573, LOC107408628, LOC107408632, LOC107408646, LOC107408662, LOC107408682, LOC107408684, LOC107408685,
LOC107408688, LOC107408699, LOC107408704, LOC107408710, LOC107408714, LOC107408719, LOC107408724, LOC107408773, LOC107408791, LOC107408825, LOC107408829, LOC107408842, LOC107408919, LOC107408978, LOC107408985, LOC107409003, LOC107409019, LOC107409054, LOC107409068, LOC107409086, LOC107409098, LOC107409114, LOC107409133, LOC107409139, LOC107409145,
LOC107409171, LOC107409187, LOC107409196, LOC107409213, LOC107409222, LOC107409243, LOC107409248, LOC107409260, LOC107409267, LOC107409293, LOC107409294, LOC107409340, LOC107409383, LOC107409387, LOC107409390, LOC107409395, LOC107409397, LOC107409427, LOC107409428, LOC107409449, LOC107409462, LOC107409499, LOC107409501, LOC107409515, LOC107409517,
LOC107409557, LOC107409568, LOC107409646, LOC107409672, LOC107409686, LOC107409698, LOC107409962, LOC107409989, LOC107410050, LOC107410099, LOC107410176, LOC107410251, LOC107410257, LOC107410323, LOC107410324, LOC107410356, LOC107410515, LOC107410736, LOC107410826, LOC107410891, LOC107411044, LOC107411076, LOC107411170, LOC107411214, LOC107411387,
LOC107411420, LOC107411489, LOC107411502, LOC107411522, LOC107411661, LOC107412107, LOC107412235, LOC107412287, LOC107412366, LOC107412501, LOC107412502, LOC107412658, LOC107412823, LOC107412826, LOC107412834, LOC107412913, LOC107413025, LOC107413123, LOC107413186, LOC107413251, LOC107413426, LOC107413461, LOC107413494, LOC107413559, LOC107413605,
LOC107413711, LOC107413729, LOC107413795, LOC107414096, LOC107414125, LOC107414161, LOC107414176, LOC107414307, LOC107414339, LOC107414520, LOC107414776, LOC107414875, LOC107415213, LOC107415239, LOC107415273, LOC107415321, LOC107415358, LOC107415550, LOC107415558, LOC107415602, LOC107415720, LOC107415722, LOC107415824, LOC107415881, LOC107415932,
LOC107416010, LOC107416024, LOC107416228, LOC107416268, LOC107416332, LOC107416539, LOC107416627, LOC107416670, LOC107416829, LOC107416840, LOC107417262, LOC107417265, LOC107417352, LOC107417381, LOC107417503, LOC107417522, LOC107417609, LOC107417725, LOC107417868, LOC107417886, LOC107417921, LOC107418030, LOC107418054, LOC107418057, LOC107418185,
LOC107418190, LOC107418260, LOC107418369, LOC107418415, LOC107418455, LOC107418479, LOC107418496, LOC107418623, LOC107418627, LOC107418686, LOC107418766, LOC107418853, LOC107418882, LOC107419133, LOC107419203, LOC107419349, LOC107419352, LOC107419377, LOC107419378, LOC107419522, LOC107419603, LOC107419695, LOC107419809, LOC107420143, LOC107420205,
LOC107420281, LOC107420342, LOC107420587, LOC107420594, LOC107420631, LOC107420691, LOC107420717, LOC107420740, LOC107420749, LOC107421015, LOC107421107, LOC107421184, LOC107421258, LOC107421324, LOC107421434, LOC107421572, LOC107421645, LOC107421654, LOC107421729, LOC107421781, LOC107421961, LOC107422078, LOC107422137, LOC107422240, LOC107422241,
LOC107422379, LOC107422507, LOC107422647, LOC107422845, LOC107422855, LOC107422912, LOC107422952, LOC107423422, LOC107423466, LOC107423663, LOC107423680, LOC107423724, LOC107423793, LOC107423817, LOC107423857, LOC107423911, LOC107423960, LOC107424016, LOC107424082, LOC107424089, LOC107424142, LOC107424237, LOC107424315, LOC107424354, LOC107424429,
LOC107424479, LOC107424538, LOC107424542, LOC107424545, LOC107424566, LOC107424650, LOC107424847, LOC107424901, LOC107425027, LOC107425369, LOC107425372, LOC107425393, LOC107425413, LOC107425430, LOC107425479, LOC107425636, LOC107426029, LOC107426161, LOC107426190, LOC107426275, LOC107426329, LOC107426362, LOC107426373, LOC107426419, LOC107426434,
LOC107426474, LOC107426604, LOC107426629, LOC107426776, LOC107426856, LOC107427043, LOC107427063, LOC107427072, LOC107427244, LOC107427323, LOC107427357, LOC107427680, LOC107427700, LOC107427706, LOC107427708, LOC107427907, LOC107428006, LOC107428134, LOC107428201, LOC107428288, LOC107428406, LOC107428679, LOC107428747, LOC107428829, LOC107429349,
LOC107429421, LOC107429495, LOC107429532, LOC107429600, LOC107429631, LOC107429679, LOC107429705, LOC107429709, LOC107429725, LOC107429813, LOC107430008, LOC107430014, LOC107430024, LOC107430153, LOC107430623, LOC107430644, LOC107430834, LOC107430858, LOC107430991, LOC107431087, LOC107431147, LOC107431165, LOC107431211, LOC107431218, LOC107431378,
LOC107431450, LOC107431470, LOC107431552, LOC107431649, LOC107431720, LOC107431806, LOC107431869, LOC107431885, LOC107431972, LOC107432031, LOC107432141, LOC107432319, LOC107432322, LOC107432404, LOC107432644, LOC107432749, LOC107432795, LOC107432828, LOC107432914, LOC107433076, LOC107433215, LOC107433241, LOC107433263, LOC107433344, LOC107433512,
LOC107433781, LOC107433819, LOC107433847, LOC107433886, LOC107433918, LOC107433921, LOC107433941, LOC107434030, LOC107434092, LOC107434307, LOC107434384, LOC107434394, LOC107434403, LOC107434483, LOC107434573, LOC107434649, LOC107434674, LOC107434762, LOC107434784, LOC107434830, LOC107434861, LOC107435072, LOC107435106, LOC107435133, LOC107435190,
LOC107435261, LOC107435273, LOC107435317, LOC107435355, LOC107435924, LOC107435961, LOC107435972, TRNAA-CGC, TRNAD-GUC, TRNAG-UCC, TRNAK-UUU, TRNAN-GUU, TRNAP-AGG, TRNAR-ACG, TRNAR-CCG, TRNAS-CGA, TRNAS-GCU
